NAD(+) biosynthesis in Haloferax marinum

Class: Cofactor biosynthesis. Proteins placed by automatic annotation (unreviewed entries).

Sub-pathway: NAD(+) from deamido-NAD(+) (ammonia route)
Step 1 of 1: NAD(+) synthase (EC 6.3.1.5). Genes: nadE (GJR99_10765, A0A6A8G7D0)
  deamido-NAD(+) + NH4(+) + ATP = AMP + diphosphate + NAD(+) + H(+) [RHEA:21188]

Sub-pathway: NAD(+) from nicotinamide D-ribonucleotide
Step 1 of 1: nicotinamide-nucleotide adenylyltransferase (EC 2.7.7.1). Genes: GJR99_05445 (A0A6A8G617)
  beta-nicotinamide D-ribonucleotide + ATP + H(+) = diphosphate + NAD(+) [RHEA:21360]

Sub-pathway: quinolinate from L-kynurenine
Step 2 of 3: kynureninase (EC 3.7.1.3). Genes: kynU (GJR99_13740, A0A6A8G8X9)
  L-kynurenine + H2O = anthranilate + L-alanine + H(+) [RHEA:16813]
  3-hydroxy-L-kynurenine + H2O = 3-hydroxyanthranilate + L-alanine + H(+) [RHEA:25143]
